Organism: Cucumis sativus L.
Source: MapMan bin assignment (PLAZA 5.0)

Genes assigned to this bin (1):
- CsaV3_6G052680

MapMan bin: RNA processing > pre-mRNA splicing > U1/U2/U4/U5-associated Sm accessory ribonucleoprotein complex > component Sm-B
Identifier: 16.2.2.1
Parent bin: RNA processing > pre-mRNA splicing > U1/U2/U4/U5-associated Sm accessory ribonucleoprotein complex
